# Arginine biosynthesis - Kitasatospora aureofaciens
KEGG pathway kau00220
Organism: Kitasatospora aureofaciens (Prokaryotes > Bacteria > Actinomycetota > Kitasatospora)
Projected from a reference pathway through KEGG orthologs, so not all of it need apply to this organism.
Class: Metabolism > Amino acid metabolism

Ornithine-ammonia cycle (module M00978, complete in this genome)
1) Ammonia => L-Glutamine. ATP + L-Glutamate + Ammonia <=> ADP + Orthophosphate + L-Glutamine (R00253, EC 6.3.1.2). Catalysed by glutamine synthetase: B6264_25110, B6264_21275, B6264_03975, B6264_04145, B6264_18610, B6264_18715.
2) L-Glutamine => Carbamoyl phosphate. 2 ATP + L-Glutamine + HCO3- + H2O <=> 2 ADP + Orthophosphate + L-Glutamate + Carbamoyl phosphate (R00575, EC 6.3.5.5). Catalysed by carbamoyl-phosphate synthase large subunit: carB (B6264_21910); carbamoyl-phosphate synthase small subunit: B6264_21905.
3) Carbamoyl phosphate => L-Citrulline. Carbamoyl phosphate + L-Ornithine <=> Orthophosphate + L-Citrulline (R01398, EC 2.1.3.3). Catalysed by ornithine carbamoyltransferase: B6264_17005.
4) L-Citrulline => N-(L-Arginino)succinate. ATP + L-Citrulline + L-Aspartate <=> AMP + Diphosphate + N-(L-Arginino)succinate (R01954, EC 6.3.4.5). Catalysed by argininosuccinate synthase: B6264_29325.
5) N-(L-Arginino)succinate => L-Arginine. N-(L-Arginino)succinate <=> Fumarate + L-Arginine (R01086, EC 4.3.2.1). Catalysed by argininosuccinate lyase: B6264_21445.
6) L-Arginine => CO2 + Ammonia. L-Arginine + 2 H2O <=> L-Ornithine + CO2 + 2 Ammonia (R13308, EC 3.5.3.27). Catalysed by arginine dihydrolase: B6264_28705, B6264_04925.

Ornithine biosynthesis, glutamate => ornithine (module M00028, complete in this genome)
1) L-Glutamate => N-Acetyl-L-glutamate. Acetyl-CoA + L-Glutamate <=> CoA + N-Acetyl-L-glutamate (R00259, EC 2.3.1.1). Catalysed by amino-acid N-acetyltransferase: B6264_13445; glutamate N-acetyltransferase / amino-acid N-acetyltransferase: B6264_29410, B6264_26735, B6264_21425; N-acetylglutamate synthase: B6264_07895.
2) N-Acetyl-L-glutamate => N-Acetyl-L-glutamate 5-phosphate. ATP + N-Acetyl-L-glutamate <=> ADP + N-Acetyl-L-glutamate 5-phosphate (R02649, EC 2.7.2.8). Catalysed by acetylglutamate kinase: B6264_21430.
3) N-Acetyl-L-glutamate 5-phosphate => N-Acetyl-L-glutamate 5-semialdehyde. N-Acetyl-L-glutamate 5-semialdehyde + Orthophosphate + NADP+ <=> N-Acetyl-L-glutamate 5-phosphate + NADPH + H+ (R03443, EC 1.2.1.38). Catalysed by N-acetyl-gamma-glutamyl-phosphate reductase: B6264_21420.
4) N-Acetyl-L-glutamate 5-semialdehyde => N-Acetylornithine. N-Acetylornithine + 2-Oxoglutarate <=> N-Acetyl-L-glutamate 5-semialdehyde + L-Glutamate (R02283, EC 2.6.1.11). Catalysed by acetylornithine/N-succinyldiaminopimelate aminotransferase: B6264_21435.
5) N-Acetylornithine <=> L-Ornithine. N-Acetylornithine + L-Glutamate <=> L-Ornithine + N-Acetyl-L-glutamate (R02282, EC 2.3.1.35). Catalysed by glutamate N-acetyltransferase / amino-acid N-acetyltransferase: B6264_29410, B6264_26735, B6264_21425.

Further reactions
- L-Glutamate <=> Ammonia. L-Glutamate + NAD+ + H2O <=> 2-Oxoglutarate + Ammonia + NADH + H+ (R00243, EC 1.4.1.2). Catalysed by glutamate dehydrogenase: B6264_15590.
- L-Glutamate <=> Ammonia. L-Glutamate + NADP+ + H2O <=> 2-Oxoglutarate + Ammonia + NADPH + H+ (R00248, EC 1.4.1.4). Catalysed by glutamate dehydrogenase (NADP+): B6264_00740.
- L-Arginine <=> L-Citrulline. 2 L-Arginine + 3 Reduced flavodoxin + 4 Oxygen <=> 2 L-Citrulline + 2 Nitric oxide + 3 Oxidized flavodoxin + 4 H2O (R11711, EC 1.14.14.47). Catalysed by nitric-oxide synthase, bacterial: B6264_00800.
- L-Glutamine => Ammonia. L-Glutamine + H2O <=> L-Glutamate + Ammonia (R00256, EC 3.5.1.2, 6.3.5.5). Catalysed by glutaminase: B6264_28060; carbamoyl-phosphate synthase large subunit: carB; carbamoyl-phosphate synthase small subunit: B6264_21905; phosphoribosylformylglycinamidine synthase subunit PurQ / glutaminase: B6264_11845.
- Urea => Ammonia + HCO3-. Urea + 2 H2O <=> HCO3- + 2 Ammonia (R13420, EC 3.5.1.5). Catalysed by urease subunit alpha: B6264_20085, B6264_02130; urease subunit beta: B6264_02135; urease subunit gamma: B6264_02145; urease subunit gamma/beta: B6264_20090.
- 2-Oxoglutarate => L-Glutamate. L-Alanine + 2-Oxoglutarate <=> Pyruvate + L-Glutamate (R00258, EC 2.6.1.2). Catalysed by alanine-synthesizing transaminase: B6264_08245, B6264_20295.
- 2-Oxoglutarate => L-Glutamate. L-Aspartate + 2-Oxoglutarate <=> Oxaloacetate + L-Glutamate (R00355, EC 2.6.1.1). Catalysed by aspartate aminotransferase: B6264_14090.

Compounds on the reference map, across all species
CO2; Ammonia; L-Glutamate; 2-Oxoglutarate; L-Aspartate; L-Arginine; L-Glutamine; L-Ornithine; Urea; Fumarate; Carbamoyl phosphate; L-Citrulline; N-Acetylornithine; N-Acetyl-L-glutamate; Urea-1-carboxylate; N-Acetyl-L-glutamate 5-semialdehyde; N-(L-Arginino)succinate; N-Acetyl-L-glutamate 5-phosphate; N-Acetyl-L-citrulline; LysW-L-glutamate; LysW-L-glutamyl 5-phosphate; LysW-L-glutamate 5-semialdehyde; LysW-L-ornithine

Modules complete in this genome
- Ornithine biosynthesis, glutamate => ornithine (M00028)
- Arginine biosynthesis, ornithine => arginine (M00844)
- Ornithine-ammonia cycle (M00978)

Related pathways
- Citrate cycle (TCA cycle); Pyrimidine metabolism; Alanine, aspartate and glutamate metabolism; Arginine and proline metabolism; D-Amino acid metabolism; Nitrogen metabolism
